AMP biosynthesis via de novo pathway in Hymenobacter ginkgonis

Class: Purine metabolism. Proteins placed by automatic annotation (unreviewed entries).

Sub-pathway: AMP from IMP
Step 2 of 2: adenylosuccinate lyase (EC 4.3.2.2). Genes: purB (GO988_21420, A0A7K1TKF0)
  N(6)-(1,2-dicarboxyethyl)-AMP = fumarate + AMP [RHEA:16853]
  (2S)-2-[5-amino-1-(5-phospho-beta-D-ribosyl)imidazole-4-carboxamido]succinate = 5-amino-1-(5-phospho-beta-D-ribosyl)imidazole-4-carboxamide + fumarate [RHEA:23920]
